Taurine and hypotaurine metabolism - Deinococcus psychrotolerans
KEGG pathway dph00430
Organism: Deinococcus psychrotolerans (Prokaryotes > Bacteria > Deinococcota > Deinococcus)
Projected from a reference pathway through KEGG orthologs, so not all of it need apply to this organism.
Class: Metabolism > Metabolism of other amino acids

[Phosphate acetyltransferase-acetate kinase pathway, acetyl-CoA => acetate (module M00579, complete in this genome)]
1. Acetyl-CoA <=> Acetyl phosphate. Acetyl-CoA + Orthophosphate <=> CoA + Acetyl phosphate (R00230, EC 2.3.1.8). Catalysed by phosphate acetyltransferase: EHF33_01605.
2. Acetyl phosphate <=> Acetate. ATP + Acetate <=> ADP + Acetyl phosphate (R00315, EC 2.7.2.1). Catalysed by acetate kinase: EHF33_02815.

[Further reactions]
  2-Oxoglutarate + Taurine => L-Glutamate + Sulfoacetaldehyde. Taurine + 2-Oxoglutarate <=> Sulfoacetaldehyde + L-Glutamate (R01684, EC 2.6.1.55). Catalysed by taurine---2-oxoglutarate transaminase: EHF33_16925.
  Taurine => 5-L-Glutamyl-taurine. (5-L-Glutamyl)-peptide + Taurine <=> Peptide + 5-L-Glutamyl-taurine (R01687, EC 2.3.2.2). Catalysed by gamma-glutamyltranspeptidase / glutathione hydrolase: EHF33_03850.
  L-Alanine <=> Pyruvate. L-Alanine + NAD+ + H2O <=> Pyruvate + Ammonia + NADH + H+ (R00396, EC 1.4.1.1). Catalysed by alanine dehydrogenase: ald (EHF33_05690).

[Modules complete in this genome]
  Phosphate acetyltransferase-acetate kinase pathway, acetyl-CoA => acetate (M00579)
